Organism: Alishewanella agri BL06. Proteins placed by automatic annotation (unreviewed entries).

Member: dTDP-4-dehydrorhamnose reductase (EC 1.1.1.133). Genes: AGRI_04742 (I9DTD2)
  dTDP-beta-L-rhamnose + NADP(+) = dTDP-4-dehydro-beta-L-rhamnose + NADPH + H(+) [RHEA:21796]
Member: UDP-N-acetylglucosamine--undecaprenyl-phosphate N-acetylglucosaminephosphotransferase (EC 2.7.8.33). Genes: wecA (AGRI_04261, I9P4S0)
  di-trans,octa-cis-undecaprenyl phosphate + UDP-N-acetyl-alpha-D-glucosamine = N-acetyl-alpha-D-glucosaminyl-di-trans,octa-cis-undecaprenyl diphosphate + UMP [RHEA:28090]

Pathway: LPS O-antigen biosynthesis (bacterial outer membrane biogenesis) in Alishewanella agri BL06.
